Organism: Homo sapiens
Evidence: text mining, prediction, high-throughput screens or automatic expansion of pathway diagrams; not curated as such by hand

Text-mined or predicted regulation:
- Transcription factors without a cited paper, each regulates transcription of [this gene product]: CTCF, E2F1, FOS, SOX2, STAT1 [PAZAR, DoRothEA confidence D]

Intercellular roles and location: cell surface, plasma membrane, receptor, transmembrane

Target: OR11H4
Identifier: Q8NGC9
Protein name: Olfactory receptor 11H4